Organism: Flavobacterium franklandianum. Proteins placed by automatic annotation (unreviewed entries).

Sub-pathway: D-xylulose 5-phosphate from L-arabinose (bacterial route)
Step 1 of 3: L-arabinose isomerase (EC 5.3.1.4). Genes: araA (FNW17_06285, A0A553CNW8)
  beta-L-arabinopyranose = L-ribulose [RHEA:14821]
Step 2 of 3: ribulokinase (EC 2.7.1.16). Genes: FNW17_06275 (A0A553CPB9)
  L-ribulose + ATP = L-ribulose 5-phosphate + ADP + H(+) [RHEA:22072]

Pathway: L-arabinose degradation via L-ribulose (carbohydrate degradation) in Flavobacterium franklandianum.
